Sulfur metabolism in Flavobacterium degerlachei DSM 15718
Subsystem of EMBL GEMs Flavobacterium degerlachei DSM 15718, a genome-scale metabolic model of Flavobacterium degerlachei DSM 15718. It holds 6 reactions and 4 genes.
The model file names no subsystems; reactions are grouped by the subsystem or pathway that their identifiers have in BiGG, VMH, KEGG or MetaCyc, so a group may be only a fragment of its pathway.

reaction | equation | compartment | EC | gene rule | PMID
Adenosine 5'-phosphosulfate reductase; | Adenosine 5'-phosphosulfate + Reduced thioredoxin => AMP + 2 H+ + Sulfite + Oxidized thioredoxin | cytosol | 1.8.4.10 | WP_091431351.1 | -
Sulfite reductase (NADPH2) | 5 H+ + 3 Nicotinamide adenine dinucleotide phosphate - reduced + Sulfite => 3 H2O + Hydrogen sulfide + 3 Nicotinamide adenine dinucleotide phosphate | cytosol | 1.8.1.2 | WP_091431178.1 and WP_091431344.1 | -
Thiosulfate Reductase | 2 Reduced glutathione + Thiosulfate <=> Oxidized glutathione + Hydrogen sulfide + Sulfite | cytosol | 2.8.1.3 | - | -
FMNH2 dependent monooxygenase | Reduced FMN + O2 + Taurine => Aminoacetaldehyde + FMN + H+ + H2O + Sulfite | cytosol | - | - | -
Aminoacetaldehyde oxidation | Aminoacetaldehyde + H2O + Nicotinamide adenine dinucleotide => Glycine + 2 H+ + Nicotinamide adenine dinucleotide - reduced | cytosol | - | WP_091434929.1 | -
Metanesulfonate reductase  NADPH2 | 3 H2O + 3 Nicotinamide adenine dinucleotide phosphate + Methanethiol <=> 4 H+ + Methanesulfonate + 3 Nicotinamide adenine dinucleotide phosphate - reduced | cytosol | 1.8.2.2 | - | -